7-cyano-7-deazaguanine biosynthesis in Adlercreutzia rubneri

Class: Purine metabolism. Proteins placed by automatic annotation (unreviewed entries).

Member: 6-carboxytetrahydropterin synthase (EC 4.1.2.50). Genes: GO707_04830 (A0A7K1T4I1)
  7,8-dihydroneopterin 3'-triphosphate + H2O = 6-carboxy-5,6,7,8-tetrahydropterin + triphosphate + acetaldehyde + 2 H(+) [RHEA:27966]
Member: 7-carboxy-7-deazaguanine synthase (EC 4.3.99.3). Genes: queE (GO707_04825, A0A7K1T4I0)
  6-carboxy-5,6,7,8-tetrahydropterin + H(+) = 7-carboxy-7-carbaguanine + NH4(+) [RHEA:27974]
Member: 7-cyano-7-deazaguanine synthase (EC 6.3.4.20). Genes: queC (GO707_04820, A0A7K1T4I4)
  7-carboxy-7-carbaguanine + NH4(+) + 2 ATP = 7-cyano-7-carbaguanine + 2 AMP + 2 diphosphate + 2 H(+) [RHEA:27982]
